Chorismate biosynthesis in Qipengyuania nanhaisediminis

Class: Metabolic intermediate biosynthesis. Proteins placed by automatic annotation (unreviewed entries).

Sub-pathway: chorismate from D-erythrose 4-phosphate and phosphoenolpyruvate
Step 2 of 7: 3-dehydroquinate synthase (EC 4.2.3.4). Genes: aroB (SAMN04488060_1274, A0A1I5MCH5)
  7-phospho-2-dehydro-3-deoxy-D-arabino-heptonate = 3-dehydroquinate + phosphate [RHEA:21968]
Step 3 of 7: 3-dehydroquinate dehydratase (EC 4.2.1.10). Genes: aroQ (SAMN04488060_2138, A0A1I5NW05)
  3-dehydroquinate = 3-dehydroshikimate + H2O [RHEA:21096]
Step 4 of 7: shikimate dehydrogenase (NADP(+)) (EC 1.1.1.25). Genes: aroE (SAMN04488060_0543, A0A1I5KUU7)
  shikimate + NADP(+) = 3-dehydroshikimate + NADPH + H(+) [RHEA:17737]
Step 5 of 7: shikimate kinase (EC 2.7.1.71). Genes: aroK (SAMN04488060_1273, A0A1I5MCP5)
  shikimate + ATP = 3-phosphoshikimate + ADP + H(+) [RHEA:13121]
Step 6 of 7: 3-phosphoshikimate 1-carboxyvinyltransferase (EC 2.5.1.19). Genes: aroA (SAMN04488060_1619, A0A1I5MWN2)
  3-phosphoshikimate + phosphoenolpyruvate = 5-O-(1-carboxyvinyl)-3-phosphoshikimate + phosphate [RHEA:21256]
Step 7 of 7: chorismate synthase (EC 4.2.3.5). Genes: aroC (SAMN04488060_0827, A0A1I5L8I4)
  5-O-(1-carboxyvinyl)-3-phosphoshikimate = chorismate + phosphate [RHEA:21020]
